D-ribose degradation in Rhodococcus erythropolis PR4

Class: Carbohydrate metabolism. Proteins placed by automatic annotation (unreviewed entries).

Sub-pathway: D-ribose 5-phosphate from beta-D-ribopyranose
Step 2 of 2: ribokinase (EC 2.7.1.15). Genes: rbsK (RER_37820, C1A1K5)
  D-ribose + ATP = D-ribose 5-phosphate + ADP + H(+) [RHEA:13697]
